Other types of O-glycan biosynthesis - Cuculus canorus (common cuckoo)
KEGG pathway cuca00514
Organism: Cuculus canorus (common cuckoo) (Eukaryotes > Animals > Birds > other Neoaves)
The steps and any description are KEGG's general ones. This genome's genes are matched to them by orthology.
Only part of this genome's gene assignments is listed here.
Class: Metabolism > Glycan biosynthesis and metabolism

[Reactions]
- UDP-alpha-D-galactose + Procollagen 5-hydroxy-L-lysine <=> UDP + 5-(D-Galactosyloxy)-L-lysine-procollagen (R03380, EC 2.4.1.50). Catalysed by collagen beta-1,O-galactosyltransferase: COLGALT2 (104058571), COLGALT1 (104059947).
- UDP-N-acetyl-D-galactosamine + [Protein]-L-serine <=> UDP + Tn antigen (R05907, EC 2.4.1.41). Catalysed by polypeptide N-acetylgalactosaminyltransferase: GALNT3 (104054535), GALNT9 (104054667), GALNT13 (104056190), GALNT11 (104056993), GALNT4 (104058426), GALNT15 (104059170), GALNT6 (104059890), GALNT2 (104060332), GALNT1 (104061111), GALNT12 (104061197), GALNT18 (104061839), GALNT16 (104062798), GALNT10 (104063090), GALNTL6 (104063971), GALNT7 (104063976), GALNT17 (104064670), GALNT14 (104065689).
- UDP-D-galactose + Tn antigen <=> UDP + Thomsen-Friedenreich antigen (R05908, EC 2.4.1.122). Catalysed by glycoprotein-N-acetylgalactosamine 3-beta-galactosyltransferase: C1GALT1 (104060917); C1GALT1-specific chaperone 1: C1GALT1C1 (104064039).
- Dolichyl phosphate D-mannose + [Protein]-L-serine <=> Dolichyl phosphate + G13027 (R07620, EC 2.4.1.109). Catalysed by dolichyl-phosphate-mannose-protein mannosyltransferase: POMT2 (104064437), POMT1 (104066814).
- UDP-D-xylose + G13051 <=> UDP + G03532 (R09290, EC 2.4.2.42). Catalysed by UDP-D-xylose:beta-D-glucoside alpha-1,3-D-xylosyltransferase: GXYLT2 (104061219), GXYLT1 (104062399).
- GDP-L-fucose + [Protein]-L-serine <=> GDP + G13052 (R09295, EC 2.4.1.221). Catalysed by peptide-O-fucosyltransferase: POFUT1 (104060866), POFUT2 (104064569).
- UDP-N-acetyl-D-glucosamine + G13052 <=> UDP + G13053 (R09296, EC 2.4.1.222). Catalysed by fringe: RFNG (104057614), LFNG (104059220), MFNG (104065868).
- CMP-N-acetylneuraminate + G13054 <=> CMP + G05914 (R09297, EC 2.4.3.6). Catalysed by N-acetyllactosaminide alpha-2,3-sialyltransferase (sialyltransferase 6): ST3GAL3 (104057543).
- CMP-N-acetylneuraminate + G13054 <=> CMP + G10982 (R09298, EC 2.4.3.1). Catalysed by beta-galactoside alpha-2,6-sialyltransferase (sialyltransferase 1): ST6GAL1 (104067434); beta-galactoside alpha-2,6-sialyltransferase (sialyltransferase 2): ST6GAL2 (104056631).
- UDP-D-galactose + G13053 <=> UDP + G13054 (R09299, EC 2.4.1.-). Catalysed by beta-1,4-galactosyltransferase 1: B4GALT1 (104059508); beta-1,4-galactosyltransferase 2: B4GALT2 (104057547); beta-1,4-galactosyltransferase 3: 104055804, B4GALT3 (128849395).
- UDP-N-acetyl-D-glucosamine + [Protein]-L-serine <=> UDP + G12573 (R09304, EC 2.4.1.255). Catalysed by protein O-GlcNAc transferase: OGT (104069007); EGF domain-specific O-GlcNAc transferase: EOGT (104061209).
- UDP-D-glucose + [Protein]-L-serine <=> UDP + G13051 (R09315, EC 2.4.1.376). Catalysed by EGF-domain serine glucosyl/xylosyltransferase: POGLUT1 (104056026).
- UDP-D-glucose + G13052 <=> UDP + G10981 (R09316, EC 2.4.1.-). Catalysed by UDP-glucose:O-linked fucose beta-1,3-glucosyltransferase: B3GLCT (104064238).
- UDP-D-xylose + G03532 <=> UDP + G10913 (R12637, EC 2.4.2.62). Catalysed by xylosyl alpha-1,3-xylosyltransferase: XXYLT1 (104063453).

[Other genes on the map]
- POFUT3 (104062632): peptide-O-fucosyltransferase [K09669; EC 2.4.1.221]
- POFUT4 (104067986): peptide-O-fucosyltransferase [K11257; EC 2.4.1.221]
